Organism: Medicago truncatula
Source: MapMan bin assignment (PLAZA 5.0)

Genes assigned to this bin (1):
- Medtr1g112280

MapMan bin: Cell cycle organisation > organelle division > plastid division > FtsZ ring placement > assembly factor (ARC3)
Identifier: 13.6.1.2.4
Parent bin: Cell cycle organisation > organelle division > plastid division > FtsZ ring placement
